Phytohormone action > auxin > perception and signal transduction > transcriptional repressor (IAA/AUX)
Elaeis guineensis, MapMan bin assignment (PLAZA 5.0)

Identifier: 11.2.2.2
Parent bin: Phytohormone action > auxin > perception and signal transduction

Genes assigned to this bin (28):
p5.00_sc00001_p0136, p5.00_sc00001_p0431, p5.00_sc00017_p0242, p5.00_sc00018_p0249, p5.00_sc00019_p0155, p5.00_sc00034_p0031, p5.00_sc00039_p0051, p5.00_sc00042_p0081, p5.00_sc00045_p0049, p5.00_sc00050_p0148, p5.00_sc00051_p0113, p5.00_sc00059_p0034, p5.00_sc00060_p0111, p5.00_sc00072_p0041, p5.00_sc00072_p0042, p5.00_sc00105_p0029, p5.00_sc00116_p0076, p5.00_sc00127_p0061, p5.00_sc00127_p0062, p5.00_sc00134_p0007, p5.00_sc00135_p0003, p5.00_sc00140_p0037, p5.00_sc00145_p0024, p5.00_sc00145_p0025, p5.00_sc00148_p0033,
p5.00_sc00150_p0005, p5.00_sc00166_p0003, p5.00_sc00218_p0001
